Iron-sulfur cluster biosynthesis in Robinsoniella peoriensis

Class: Cofactor biosynthesis. Proteins placed by automatic annotation (unreviewed entries).

Member: cysteine desulfurase (EC 2.8.1.7). Genes: nifS (DSM106044_01765, A0A4U8Q8T0)
  (sulfur carrier)-H + L-cysteine = (sulfur carrier)-SH + L-alanine [RHEA:43892]
